Organism: Methyloceanibacter caenitepidi Gela4, genome GCF_000828475.1 (Alphaproteobacteria); 7 of 8 orthologous groups of one pathway present.

- CysN, Sulfate adenylyltransferase large subunit (COG2895; EC 2.7.7.4): GL4_RS04305 (WP_045364936.1, 494 aa), GL4_RS11930 (WP_045367848.1, 639 aa)
  sulfate + ATP + H(+) = adenosine 5'-phosphosulfate + diphosphate
- CysC, Adenylylsulfate kinase (COG0529; EC 2.7.1.25): GL4_RS04305 (WP_045364936.1, 494 aa), GL4_RS11930 (WP_045367848.1, 639 aa)
  adenosine 5'-phosphosulfate + ATP = 3'-phosphoadenylyl sulfate + ADP + H(+)
- CysH, Phosphoadenylyl sulfate (PAPS) reductase (COG0175; EC 1.8.4.8): GL4_RS04300 (WP_045364933.1, 301 aa), GL4_RS09880 (WP_045367046.1, 300 aa), GL4_RS11935 (WP_045367850.1, 302 aa), GL4_RS17100 (WP_052464759.1, 260 aa)
  [thioredoxin]-disulfide + sulfite + adenosine 3',5'-bisphosphate + 2 H(+) = [thioredoxin]-dithiol + 3'-phosphoadenylyl sulfate
- CysJ, Sulfite reductase alpha subunit (flavoprotein) (COG0369; EC 1.8.1.2): GL4_RS05505 (WP_045365403.1, 611 aa), GL4_RS13550 (WP_045368295.1, 533 aa)
  hydrogen sulfide + 3 NADP(+) + 3 H2O = sulfite + 3 NADPH + 4 H(+)
- CysI, Sulfite reductase beta subunit (hemoprotein) (COG0155; EC 1.8.1.2): GL4_RS01975 (WP_082025409.1, 425 aa), GL4_RS04290 (WP_045364931.1, 551 aa), GL4_RS05510 (WP_045365404.1, 589 aa), GL4_RS13555 (WP_045368297.1, 598 aa)
  hydrogen sulfide + 3 NADP(+) + 3 H2O = sulfite + 3 NADPH + 4 H(+)
- CysE, Serine acetyltransferase (COG1045; EC 2.3.1.30): GL4_RS11575 (WP_045367708.1, 281 aa)
  L-serine + acetyl-CoA = O-acetyl-L-serine + CoA
- CysK, Cysteine synthase (COG0031; EC 2.5.1.47): GL4_RS09975 (WP_045367076.1, 344 aa), GL4_RS11800 (WP_045370035.1, 356 aa)
  O-acetyl-L-serine + hydrogen sulfide = L-cysteine + acetate
Not found in this genome: MET3 (COG2046)

Pathway or system: Cysteine biosynthesis.
